UDP-N-acetyl-alpha-D-glucosamine biosynthesis in Pseudomonas trivialis

Class: Nucleotide-sugar biosynthesis. Proteins placed by automatic annotation (unreviewed entries).

Sub-pathway: UDP-N-acetyl-alpha-D-glucosamine from N-acetyl-alpha-D-glucosamine 1-phosphate
Step 1 of 1: UDP-N-acetylglucosamine diphosphorylase (EC 2.7.7.23); glucosamine-1-phosphate N-acetyltransferase (EC 2.3.1.157). Genes: glmU (AA957_14530, A0A0H5ACB5)
  N-acetyl-alpha-D-glucosamine 1-phosphate + UTP + H(+) = UDP-N-acetyl-alpha-D-glucosamine + diphosphate [RHEA:13509]
  alpha-D-glucosamine 1-phosphate + acetyl-CoA = N-acetyl-alpha-D-glucosamine 1-phosphate + CoA + H(+) [RHEA:13725]
